Organism: Arachis ipaensis
Source: PlantRegMap
Method: promoter motif matches that lie in conserved elements or pass the FunTFBS conservation filter

Targets with a functional binding site (FunTFBS) (18):
Araip.0U7ZN, Araip.2VT95, Araip.3CD1U, Araip.43P31, Araip.4KW8X, Araip.5W4YQ, Araip.6N0Z9, Araip.DND0B, Araip.II5DM, Araip.KR4TE, Araip.MJT8H, Araip.S9DS1, Araip.SN6G0, Araip.VJ1WN, Araip.VK6J8, Araip.XD91V, Araip.Y3ZQS, Araip.Y5XBN

Targets with a motif in a conserved element (187):
Araip.02NA2, Araip.0M1W7, Araip.0W42P, Araip.10A0F, Araip.10Z28, Araip.1113U, Araip.153KR, Araip.155L3, Araip.16X6W, Araip.1SE6K, Araip.21QMU, Araip.2685R, Araip.2CA39, Araip.2F21P, Araip.2F9MS, Araip.2F9YY, Araip.2G0E8, Araip.2NV9I, Araip.2NY0M, Araip.33BUE, Araip.4L5CB, Araip.4L7DW, Araip.51F2R, Araip.51T0U, Araip.523IT,
Araip.523ZN, Araip.53D9H, Araip.53FN2, Araip.5812W, Araip.5L5MV, Araip.63PMR, Araip.67BDE, Araip.68E3W, Araip.6F7K8, Araip.6L5KM, Araip.6ZS67, Araip.724DV, Araip.72AWG, Araip.76A0M, Araip.797BH, Araip.8052H, Araip.8ET49, Araip.8HV23, Araip.8LI4K, Araip.8RW51, Araip.8Y65S, Araip.906X3, Araip.91QWE, Araip.9T36C, Araip.9V46Z,
Araip.A0RPX, Araip.A28TV, Araip.A58HV, Araip.A595A, Araip.AG46M, Araip.AUW90, Araip.AXK3N, Araip.B0FC3, Araip.B0RQS, Araip.B110E, Araip.BB0SK, Araip.BF05V, Araip.BHM77, Araip.BHQ3P, Araip.BK1UX, Araip.BX1EY, Araip.BXK4L, Araip.C26DA, Araip.C2Y44, Araip.C619N, Araip.CAS5B, Araip.CN7HI, Araip.CV95L, Araip.D3XQ7, Araip.D4XJ8,
Araip.D5EUA, Araip.D92AK, Araip.DA2I4, Araip.E1YJ7, Araip.ELT48, Araip.ENC4H, Araip.ESV2B, Araip.EVL32, Araip.F0GV6, Araip.F2VI6, Araip.FGX0V, Araip.FKL4I, Araip.FL5PZ, Araip.FW6V3, Araip.FY50U, Araip.G17U9, Araip.GG6QM, Araip.GQC6H, Araip.GYY1Z, Araip.H25EC, Araip.H57YA, Araip.HHS5W, Araip.HQT73, Araip.I0N5I, Araip.I6NSD,
Araip.IBG9E, Araip.IDJ8V, Araip.IEC99, Araip.IG2YW, Araip.IPI3A, Araip.IV0UH, Araip.J2I9F, Araip.J2JKQ, Araip.J3L0S, Araip.J47H3, Araip.J9R36, Araip.JCC5Q, Araip.JHX0J, Araip.JWF3E, Araip.K2L51, Araip.KN5GU, Araip.L1MJA, Araip.LJK6I, Araip.LM9A4, Araip.LSC0K, Araip.LVV0R, Araip.LZ2EM, Araip.M81B9, Araip.MDT5U, Araip.MQ257,
Araip.N3HNT, Araip.N5YD6, Araip.N7PPQ, Araip.N7ZE6, Araip.NCE8R, Araip.NFP9Z, Araip.NH28H, Araip.NL5F4, Araip.NMC2P, Araip.P57UA, Araip.P89J0, Araip.P8LNH, Araip.PNR1L, Araip.PW8Q1, Araip.Q1UQI, Araip.QRM5F, Araip.QRT3N, Araip.QWX6D, Araip.QYN1Q, Araip.R4H0G, Araip.R4MDA, Araip.RP0ET, Araip.RSM1K, Araip.RYA49, Araip.S9V4N,
Araip.SE5K6, Araip.SW6SF, Araip.T79XN, Araip.TGN9J, Araip.U29VB, Araip.U9P84, Araip.UN99M, Araip.USY3M, Araip.V4I5J, Araip.V7HEJ, Araip.V8K0J, Araip.V9QLL, Araip.VRW97, Araip.VXL8F, Araip.VZ95E, Araip.W0LDZ, Araip.W20Z4, Araip.W5PJ7, Araip.WE619, Araip.WP65K, Araip.X17SE, Araip.XEF5B, Araip.XL37A, Araip.XT3NR, Araip.Y51YY,
Araip.Y88CY, Araip.Y8BCN, Araip.YHZ7S, Araip.YJ33V, Araip.YJ5PB, Araip.YKW8W, Araip.Z6W66, Araip.ZB3J2, Araip.ZB5LG, Araip.ZCG80, Araip.ZI2S3, Araip.ZRF59

Regulon: Araip.5T5JE targets
